D3ZDG4
Organism: Rattus norvegicus (translated from human by orthology)
Identifier: D3ZDG4

Regulation collected from pathway and interaction resources:
- A6JNT8 regulates transcription of D3ZDG4 [PAZAR; PMID 19505939]
- Binding partners, no direction known: Ntn1 [HINT, Lit-BM-17; PMID 26190107, 29503192]